Pathway: Acarbose and validamycin biosynthesis - Microbulbifer spongiae
KEGG pathway mspn00525
Organism: Microbulbifer spongiae (Prokaryotes > Bacteria > other Gammaproteobacteria > Microbulbifer)
Genes are placed on KEGG's reference pathway by orthology. The organism may not use every step.
Only part of this genome's gene assignments is listed here.
Class: Metabolism > Biosynthesis of other secondary metabolites

Reactions:
* D-Glucose 1-phosphate => dTDP-glucose. dTTP + D-Glucose 1-phosphate <=> Diphosphate + dTDP-glucose (R02328, EC 2.7.7.24). Catalysed by glucose-1-phosphate thymidylyltransferase: rfbA (M8T91_12935).
* dTDP-glucose => dTDP-4-oxo-6-deoxy-D-glucose. dTDP-glucose <=> dTDP-4-oxo-6-deoxy-D-glucose + H2O (R06513, EC 4.2.1.46). Catalysed by dTDP-glucose 4,6-dehydratase: rfbB (M8T91_12920).
